Organism: Klebsiella pneumoniae subsp. pneumoniae MGH 78578. Proteins placed by automatic annotation (unreviewed entries).

Sub-pathway: D-xylulose 5-phosphate from L-arabinose (bacterial route)
Step 3 of 3: L-ribulose-5-phosphate 4-epimerase (EC 5.1.3.4). Genes: araD (KPN_00060, A6T4J9)
  L-ribulose 5-phosphate = D-xylulose 5-phosphate [RHEA:22368]

Pathway: L-arabinose degradation via L-ribulose (carbohydrate degradation) in Klebsiella pneumoniae subsp. pneumoniae MGH 78578.
